A KEGG organism pathway
Organism: Methylomonas sp. LW13 (Prokaryotes > Bacteria > other Gammaproteobacteria > Methylomonas)
Projected from a reference pathway through KEGG orthologs, so not all of it need apply to this organism.

Reaction sequence 1:
Step 1: Acetyl-CoA <=> Acetyl phosphate. Acetyl-CoA + Orthophosphate <=> CoA + Acetyl phosphate (R00230, EC 2.3.1.8). Catalysed by phosphate acetyltransferase: U737_16670.
Step 2: Acetyl phosphate <=> Acetate. ATP + Acetate <=> ADP + Acetyl phosphate (R00315, EC 2.7.2.1). Catalysed by acetate kinase: U737_16680.

Reaction sequence 2 (genes listed for only part of it):
Step 1: Acetyl-CoA => Pyruvate. 2 Reduced ferredoxin + Acetyl-CoA + CO2 + 2 H+ <=> 2 Oxidized ferredoxin + Pyruvate + CoA (R01196, EC 1.2.7.1). Catalysed by pyruvate-ferredoxin/flavodoxin oxidoreductase: nifJ (U737_16130). Alternatively: Pyruvate + CoA + Oxidized flavodoxin <=> Acetyl-CoA + CO2 + Reduced flavodoxin (R10866, EC 1.2.8.1). Catalysed by pyruvate-ferredoxin/flavodoxin oxidoreductase: nifJ.
Step 2: Pyruvate => Phosphoenolpyruvate. ATP + Pyruvate + H2O <=> AMP + Phosphoenolpyruvate + Orthophosphate (R00199, EC 2.7.9.2). Catalysed by pyruvate, water dikinase: U737_08055. Alternatively: ATP + Pyruvate + Orthophosphate <=> AMP + Phosphoenolpyruvate + Diphosphate (R00206, EC 2.7.9.1). Catalysed by pyruvate, orthophosphate dikinase: U737_08415.
Step 3: Phosphoenolpyruvate => Oxaloacetate. Orthophosphate + Oxaloacetate <=> H2O + Phosphoenolpyruvate + CO2 (R00345, EC 4.1.1.31). Catalysed by phosphoenolpyruvate carboxylase: U737_09435.
- Alternative to steps 2-3: Pyruvate => Oxaloacetate. ATP + Pyruvate + HCO3- <=> ADP + Orthophosphate + Oxaloacetate (R00344, EC 6.4.1.1). Catalysed by pyruvate carboxylase subunit A: U737_02025; pyruvate carboxylase subunit B: oadA (U737_02020).
Step 4: Oxaloacetate => (S)-Malate. (S)-Malate + NAD+ <=> Oxaloacetate + NADH + H+ (R00342, EC 1.1.1.37). Catalysed by malate dehydrogenase: U737_08945.
Step 5: (S)-Malate <=> Fumarate. (S)-Malate <=> Fumarate + H2O (R01082, EC 4.2.1.2). Catalysed by fumarate hydratase, class I: U737_23430.
Step 6: Fumarate <=> Succinate. Quinone + Succinate <=> Hydroquinone + Fumarate (R02164, EC 1.3.5.1). Catalysed by succinate dehydrogenase flavoprotein subunit: U737_08450; succinate dehydrogenase iron-sulfur subunit: U737_08455; succinate dehydrogenase cytochrome b subunit: sdhC (U737_08440); succinate dehydrogenase membrane anchor subunit: sdhD (U737_08445).
Step 7: Succinate => Succinyl-CoA. ATP + Succinate + CoA <=> ADP + Orthophosphate + Succinyl-CoA (R00405, EC 6.2.1.5). Catalysed by succinyl-CoA synthetase alpha subunit: sucD (U737_04115); succinyl-CoA synthetase beta subunit: U737_04120.
Step 8: Succinyl-CoA => 2-Oxoglutarate. Reaction R01197. No gene is listed for this step.
Step 9: 2-Oxoglutarate => Isocitrate. Isocitrate + NADP+ <=> 2-Oxoglutarate + CO2 + NADPH + H+ (R00267, EC 1.1.1.42). Catalysed by isocitrate dehydrogenase: U737_01595.
Step 10: Isocitrate => cis-Aconitate. Isocitrate <=> cis-Aconitate + H2O (R01900, EC 4.2.1.3). Catalysed by aconitate hydratase 2 / 2-methylisocitrate dehydratase: acnB (U737_11865).
Step 11: cis-Aconitate => Citrate. Citrate <=> cis-Aconitate + H2O (R01325, EC 4.2.1.3). Catalysed by aconitate hydratase 2 / 2-methylisocitrate dehydratase: acnB.
Step 12: Citrate => (3S)-Citryl-CoA. Reaction R01322. No gene is listed for this step.
Step 13: (3S)-Citryl-CoA => Oxaloacetate + Acetyl-CoA. Reaction R00354. No gene is listed for this step.

Further reactions:
- Acetyl-CoA => Malonyl-CoA. ATP + Acetyl-CoA + HCO3- <=> ADP + Orthophosphate + Malonyl-CoA (R00742, EC 6.4.1.2). Catalysed by acetyl-CoA carboxylase, biotin carboxylase subunit: accC (U737_07420); acetyl-CoA carboxylase carboxyl transferase subunit alpha: accA (U737_05660); acetyl-CoA carboxylase carboxyl transferase subunit beta: U737_12410; acetyl-CoA carboxylase biotin carboxyl carrier protein: U737_07415.
- L-Malyl-CoA <=> Acetyl-CoA + Glyoxylate (R00473, EC 4.1.3.24). Catalysed by malyl-CoA/(S)-citramalyl-CoA lyase: U737_10260.
- Propanoyl-CoA => L-erythro-3-Methylmalyl-CoA. Propanoyl-CoA + Glyoxylate <=> L-erythro-3-Methylmalyl-CoA (R00934, EC 4.1.3.24). Catalysed by malyl-CoA/(S)-citramalyl-CoA lyase: U737_10260.
- (3S)-Citramalyl-CoA <=> Acetyl-CoA + Pyruvate (R00237, EC 4.1.3.25). Catalysed by malyl-CoA/(S)-citramalyl-CoA lyase: U737_10260.
- Formate + Tetrahydrofolate => 10-Formyltetrahydrofolate. Tetrahydrofolate + Formate + ATP <=> ADP + Orthophosphate + 10-Formyltetrahydrofolate (R00943, EC 6.3.4.3). Catalysed by formate--tetrahydrofolate ligase: U737_09510.
- 10-Formyltetrahydrofolate => 5,10-Methenyltetrahydrofolate. 5,10-Methenyltetrahydrofolate + H2O <=> 10-Formyltetrahydrofolate + H+ (R01655, EC 3.5.4.9). Catalysed by methenyltetrahydrofolate cyclohydrolase: U737_18255.
- Acetate => Acetyl-CoA. ATP + Acetate + CoA <=> AMP + Diphosphate + Acetyl-CoA (R00235, EC 6.2.1.1). Catalysed by acetyl-CoA synthetase: acs (U737_11300).

The pathway described above: Carbon fixation pathways in prokaryotes - Methylomonas sp. LW13
KEGG pathway metl00720
Class: Metabolism > Energy metabolism

Carbon fixation is an important pathway for autotrophs living in various environments. Plants and cyanobacteria fix CO2 as organic compounds using solar energy mainly by the reductive pentose phosphate cycle (also called Calvin cycle, Calvin-Benson cycle, or Calvin-Benson-Bassham cycle). There are, at least, five additional carbon fixation pathways known to exist in autotrophic bacteria and archaea, which differ in reducing compounds, energy source, and oxygen sensitivity of enzymes. (i) The reductive citric acid cycle (Arnon-Buchanan cycle) is found in microaerophiles and anaerobes, such as green sulfur bacteria. In one complete turn of this cycle, four molecules of CO2 are fixed by the enzymes that are sensitive to oxygen, resulting in the production of one molecule of oxaloacetate, which is itself an intermediate of the cycle. (ii) The reductive acetyl-CoA pathway (Wood-Ljungdahl pathway) is found in strictly anaerobic bacteria and archaea (Proteobacteria, Planctomycetes, Spirochaetes, and Euryarchaeota), some of which are methane-forming. A bifunctional enzyme, carbon monoxide dehydrogenase/acetyl-CoA synthase, catalyzes the reactions from CO2 to CO and from CO2 to a methyl group, and then to generate acetyl-CoA. (iii) The 3-hydroxypropionate bicycle is found in some green non-sulphur bacteria of the family Chloroflexaceae. In one complete turn of this bicycle, three molecules of bicarbonate are converted into one molecule of pyruvate. In addition, this bicycle provides the secondary benefit of useful intermediates for biosynthesis: acetyl-CoA, glyoxylate, and succinyl-CoA. (iv) The hydroxypropionate-hydroxybutyrate cycle is found in aerobic Crenarchaeota, Acidianus, Metallosphaera, and Sulfolobales. Some of the intermediates and the carboxylation reactions are the same as in the 3-hydroxypropionate bicycle. One complete turn of this cycle generates two molecules of acetyl-CoA, one of which is reutilized in the the cycle and the other is removed for cell material biosynthesis. (v) The dicarboxylate-hydroxybutyrate cycle was named after its intermediates: succinate (a kind of dicarboxylate) and hydroxybutyrate. This cycle has been found only in Ignicoccus hospitals, a strictly anaerobic hyperthermophilic archaea. Recent genome study suggests that this cycle may exist in Desulfurococcales (to which Ignicoccus belongs) and Thermoproteales (a taxon close to the origin of archaea). The first half of the cycle, from acetyl-CoA to succinate-CoA, corresponds to the reductive citric acid cycle and the latter half of the cycle, from succinate-CoA to two molecules of acetyl-CoA, corresponds to the hydroxypropionate-hydroxybutyrate cycle.

Modules complete in this genome:
- Phosphate acetyltransferase-acetate kinase pathway, acetyl-CoA => acetate (M00579)
